Purine nucleoside salvage in Reticulibacter mediterranei

Class: Purine metabolism. Proteins placed by automatic annotation (unreviewed entries).

Member: purine-nucleoside phosphorylase (EC 2.4.2.1). Genes: KSF_055860 (A0A8J3IKM1)
  a purine 2'-deoxy-D-ribonucleoside + phosphate = a purine nucleobase + 2-deoxy-alpha-D-ribose 1-phosphate [RHEA:36431]
